Notch1
Organism: Mus musculus (translated from human by orthology)
Identifier: Q01705
Protein name: Neurogenic locus notch homolog protein 1

Regulation collected from pathway and interaction resources:
1. Notch1 (Neurogenic locus notch homolog protein 1) activates Notch1 [BioGRID, HINT, HPRD, NetPath, SPIKE; PMID 10669757, 15561108, 11425854, 11585921, 16011479, 16530044, 16738328, 19075186, 19701457, 20393564, 20972443, 26996961, 10082551, 10713164, 10747963, 11006133, 11418662, 11564735, 11604490, 11604511, 11827460, 12370315, 12644465, 12913000, 14500836, 14583609, 14638857, 8749394, 8755477, 9169836, 18495817]
2. Jag1 (Protein jagged-1) activates (majority of sources) or inhibits Notch1 [ACSN, BioGRID, CellCall, CellChatDB, CellPhoneDB, CellTalkDB, Cui2007, DIP, DLRP, EMBRACE, Fantom5, HINT, HPMR, HPRD, ICELLNET, IntAct, KEGG, KEGG-MEDICUS, Kirouac2010, Lit-BM-17, NetPath, Ramilowski2015, SIGNOR, SPIKE, STRING, SignaLink3, UniProt, Wang, connectomeDB2020, iTALK; PMID 22330899, 22363130, 769772111006133, 11006133, 22353464, 7697721, 18660822, 23086448, 15137944, 16921404, 18292500, 11, 21820430, 16713569, 17537801, 18495817, 10958687, 18988627, 21071413, 23331499]
3. Maml1 (Mastermind-like protein 1) activates (majority of sources) or inhibits Notch1 [Cui2007, HINT, HPRD, IntAct, Lit-BM-17, NetPath, SIGNOR, SPIKE, Wang; PMID 11101851, 12370315, 12644465, 16530044, 17573339, 18427106, 19907488, 20972443, 22325781, 23022380, 11390662, 11997524, 21820430, 22100894, 16713569]
4. Fbxw7 inhibits (majority of sources) or activates Notch1 [BioGRID, DIP, HINT, HPRD, IntAct, LMPID, NetPath, SIGNOR, SPIKE, SignaLink3, Wang; PMID 11425854, 27229929, 32792479, 17909182, 20823234, 25344755, 28459460, 11585921, 11461910, 15546612, 16713569, 20571051, 17646408, 23331499]
5. Jag2 (Protein jagged-2) activates (majority of sources) or inhibits Notch1 [CellCall, CellChatDB, CellPhoneDB, CellTalkDB, Cui2007, DLRP, EMBRACE, Fantom5, Guide2Pharma, HPMR, HPRD, ICELLNET, KEGG-MEDICUS, Kirouac2010, NetPath, Ramilowski2015, SIGNOR, SPIKE, STRING, SignaLink3, UniProt, Wang, connectomeDB2020, iTALK; PMID 1100613311006130, 22353464, 11006133, 9315665, 16921404, 21352254, 22503540, 16713569, 10958687, 18988627, 21071413, 23331499]
6. Dll4 (Delta-like protein 4) activates Notch1 [CellCall, CellChatDB, CellPhoneDB, CellTalkDB, Cui2007, DLRP, EMBRACE, Fantom5, HINT, HPMR, HPRD, ICELLNET, KEGG-MEDICUS, Ramilowski2015, SIGNOR, SPIKE, STRING, SignaLink3, UniProt, Wang, Wojtowicz2020, connectomeDB2020, iTALK; PMID 10837024, 11739188, 16219802, 22353464, 15137944, 19494260, 16140393, 16713569, 18988627, 23331499]
7. Gsk3b (Glycogen synthase kinase-3 beta) activates Notch1 [ACSN, HPRD, PhosphoPoint, SIGNOR, SPIKE; PMID 11967263, 14663202, 15020233, 15465828, 16944320, 21828089, 8524413, 9832503, 12123574, 16713569]
8. Dll1 (Delta-like protein 1) activates Notch1 [CellCall, CellChatDB, CellPhoneDB, CellTalkDB, Cui2007, DLRP, EMBRACE, Fantom5, HPMR, HPRD, ICELLNET, KEGG-MEDICUS, Kirouac2010, NetPath, Ramilowski2015, SIGNOR, SPIKE, STRING, UniProt, Wang, connectomeDB2020, iTALK; PMID 1006133, 98194281, 22353464, 11006133, 9819428, 21685328, 11, 16140393, 17537801]
9. Dtx1 (E3 ubiquitin-protein ligase DTX1) activates Notch1 [BioGRID, Cui2007, HINT, HPRD, NetPath, SIGNOR, SPIKE, SignaLink3, Wang; PMID 20208568, 11226752, 17573339, 11564735, 11153911, 22162134, 18988627, 21071413, 23331499]
10. Dll3 (Delta-like protein 3) activates Notch1 [CellCall, CellChatDB, CellPhoneDB, CellTalkDB, DLRP, EMBRACE, ICELLNET, KEGG, KEGG-MEDICUS, LRdb, NetPath, SIGNOR, SignaLink3, Wang, connectomeDB2020, iTALK; PMID 22353464, 29910816, 16921404, 18676613, 16140393, 10958687, 23331499]
11. Psen1 (Presenilin-1) activates Notch1 [BioGRID, CellTalkDB, Cellinker, EMBRACE, Fantom5, HINT, HPRD, NetPath, Ramilowski2015, SIGNOR, SPIKE, STRING, Wang, connectomeDB2020, iTALK; PMID 10077672, 10206645, 12374741, 28351972, 30598546, 10593990, 16713569]
12. Adam17 (Disintegrin and metalloproteinase domain-containing protein 17) activates Notch1 [ACSN, CellCall, CellTalkDB, Cellinker, Cui2007, EMBRACE, Fantom5, HPRD, HPRD-phos, KEGG, KEGG-MEDICUS, Ramilowski2015, SIGNOR, STRING, Wang, connectomeDB2020, iTALK; PMID 19601831, 19704010, 19726682, 10882063, 9620803, 96]
13. Ccn3 (CCN family member 3) activates Notch1 [CellTalkDB, Cellinker, Cui2007, EMBRACE, Fantom5, HPMR, HPRD, NetPath, Ramilowski2015, SPIKE, SignaLink3, Wang, connectomeDB2020, iTALK; PMID 1590625312050160, 15906253, 12050162, 12, 16713569, 23331499]
14. Adam10 (Disintegrin and metalloproteinase domain-containing protein 10) activates Notch1 [ACSN, CellTalkDB, Cellinker, LRdb, SIGNOR, Wang; PMID 19601831, 19704010, 19726682, 22399336, 28624438]
15. Kat2b (Histone acetyltransferase KAT2B) activates Notch1 [Cui2007, HPRD, NetPath, SIGNOR, SPIKE, Wang; PMID 10747963, 14500836, 22120716, 23029358, 16713569]
16. Numb (Protein numb homolog) inhibits (majority of sources) or activates Notch1 [BioGRID, Cui2007, HINT, HPRD, KEGG, NetPath, SIGNOR, SPIKE, Wang; PMID 8755477, 23252402, 12682059, 15358736, 16713569]
17. Snw1 activates Notch1 [Cui2007, HINT, HPRD, Lit-BM-17, NetPath, SIGNOR, SPIKE, Wang; PMID 10713164, 11404076, 15546612, 17573339, 17145710]
18. Dyrk2 (Dual specificity tyrosine-phosphorylation-regulated kinase 2) inhibits Notch1 [PhosphoSite, SIGNOR; PMID 25344755, 27335110, 27806347, 31605148]
19. Itch (E3 ubiquitin-protein ligase Itchy) activates (majority of sources) or inhibits Notch1 [Cui2007, HPRD, KEGG, NetPath, SIGNOR, SPIKE, SignaLink3, Wang; PMID 12682059, 10940313, 16713569, 23331499]
20. Mfng (Beta-1,3-N-acetylglucosaminyltransferase manic fringe) activates (majority of sources) or inhibits Notch1 [CellCall, CellTalkDB, EMBRACE, Fantom5, HPRD, KEGG-MEDICUS, Ramilowski2015, SIGNOR, SPIKE, Wang, connectomeDB2020, iTALK; PMID 10935626, 12486116, 12, 16713569]
21. Plxna1 (Plexin-A1) acts on Notch1 [Fantom5, HPMR, HPRD, Ramilowski2015, SPIKE, iTALK; PMID 12050162, 12, 15906253, 16713569]
22. Smad3 (SMAD family member 3) activates Notch1 [Cui2007, HPRD, NetPath, SIGNOR, SPIKE, SignaLink3, Wang; PMID 14638857, 16713569, 18988627, 23331499]
23. Cdk8 (Cyclin-dependent kinase 8) activates (majority of sources) or inhibits Notch1 [PhosphoSite, SIGNOR, SignaLink3; PMID 15546612, 25344755, 23331499]
24. Cntn1 (Contactin-1) activates Notch1 [CellChatDB, CellPhoneDB, Cui2007, HPRD, ICELLNET, NetPath, SPIKE, SignaLink3, Wang, connectomeDB2020; PMID 14567914, 16713569, 23331499]
25. Dab1 (Disabled homolog 1) activates Notch1 [SIGNOR, SignaLink3; PMID 22394407, 18593473, 23331499]
26. Dlk1 inhibits Notch1 [CellChatDB, CellPhoneDB, CellTalkDB, DLRP, ICELLNET, LRdb, Ramilowski2015, SIGNOR, STRING, connectomeDB2020, iTALK; PMID 22353464, 21419176, 16921404]
27. Lck (Proto-oncogene tyrosine-protein kinase LCK) activates Notch1 [HPRD, NetPath, PhosphoPoint, SIGNOR, SPIKE, SignaLink3, Wang; PMID 14583609, 16713569, 23331499]
28. Lfng (Beta-1,3-N-acetylglucosaminyltransferase lunatic fringe) activates (majority of sources) or inhibits Notch1 [CellCall, Cui2007, HPRD, KEGG, SIGNOR, SPIKE, Wang; PMID 10935626, 12486116, 16713569]
29. Maml3 activates Notch1 [Cui2007, HPRD, Lit-BM-17, NetPath, SPIKE, SignaLink3, Wang; PMID 12370315, 23022380, 23331499]
30. Uba52 (Ubiquitin-ribosomal protein eL40 fusion protein) acts on Notch1 [Fantom5, HINT, iTALK; PMID 17909182, 20823234, 25344755]
31. Csnk2a1 (Casein kinase II subunit alpha) acts on Notch1 [PhosphoSite, iPTMnet; PMID 21685388, 24220241]
32. Ctnnb1 (Catenin beta-1) activates Notch1 [HINT, SIGNOR; PMID 19000719, 33189893]
33. Furin (Furin) inhibits (majority of sources) or activates Notch1 [Cui2007, HPRD, SIGNOR, SPIKE, Wang; PMID 9653148, 22479394]
34. Ltc4s (Leukotriene C4 synthase) activates Notch1 [SignaLink3; PMID 11390662, 23331499]
35. Maml2 activates Notch1 [Cui2007, HPRD, NetPath, SPIKE, SignaLink3, Wang; PMID 12370315, 23331499]
36. Mfap2 activates Notch1 [CellTalkDB, Cellinker, Fantom5, Ramilowski2015, STRING, SignaLink3, iTALK; PMID 16492672, 23331499]
37. Mfap5 (Microfibrillar-associated protein 5) activates (majority of sources) or inhibits Notch1 [CellTalkDB, Cellinker, EMBRACE, Fantom5, Ramilowski2015, STRING, SignaLink3, Wang, iTALK; PMID 16492672, 23331499]
38. Ncstn (Nicastrin) activates Notch1 [HINT, Wang; PMID 16096062, 30598546]
39. Pin1 (Peptidyl-prolyl cis-trans isomerase NIMA-interacting 1) activates Notch1 [ELM, IntAct, LMPID, Lit-BM-17, SIGNOR; PMID 19151708, 38891776]
40. Pin1rt1 activates Notch1 [ELM, IntAct, LMPID, Lit-BM-17, SIGNOR; PMID 19151708, 38891776]
41. Pofut1 (GDP-fucose protein O-fucosyltransferase 1) activates Notch1 [Cui2007, HPRD, SIGNOR, Wang; PMID 12697902, 12909620]
42. Poglut1 (Protein O-glucosyltransferase 1) activates Notch1 [HINT, SIGNOR; PMID 28775322, 22872643]
43. Yy1 (Transcriptional repressor protein YY1) inhibits Notch1 [Cui2007, HPRD, NetPath, SIGNOR, SPIKE, Wang; PMID 12913000, 16713569]
44. App (Amyloid-beta precursor protein) activates Notch1 [BioGRID, Wang; PMID 16175584]
45. Camk4 activates Notch1 [SIGNOR; PMID 23103515]
46. Ccnc (Cyclin-C) inhibits Notch1 [SIGNOR; PMID 15546612]
47. Cdk19 (Cyclin-dependent kinase 19) inhibits Notch1 [PhosphoSite, SIGNOR; PMID 25344755]
48. Cdk5 (Cyclin-dependent kinase 5) activates Notch1 [SIGNOR; PMID 33960694]
49. Cntn6 (Contactin-6) activates Notch1 [SIGNOR, connectomeDB2020; PMID 15082708]
50. Csk (Tyrosine-protein kinase CSK) activates Notch1 [SIGNOR; PMID 22479394]
51. Dlk2 (Protein delta homolog 2) inhibits Notch1 [CellTalkDB, Cellinker, EMBRACE, Fantom5, Ramilowski2015, SIGNOR, connectomeDB2020, iTALK, talklr; PMID 21419176]
52. Dner (Delta and Notch-like epidermal growth factor-related receptor) activates Notch1 [SIGNOR; PMID 15965470]
53. Dyrk1a (Dual specificity tyrosine-phosphorylation-regulated kinase 1A) inhibits Notch1 [SIGNOR; PMID 19383720]
54. Eif3f (Eukaryotic translation initiation factor 3 subunit F) activates Notch1 [SIGNOR; PMID 21124883]
55. Gsk3a (Glycogen synthase kinase-3 alpha) inhibits Notch1 [SIGNOR; PMID 19214430]
56. Gxylt1 activates Notch1 [SIGNOR; PMID 22117070]
57. Gxylt2 (Glucoside xylosyltransferase 2) activates Notch1 [SIGNOR; PMID 22117070]
58. Hey2 (Hairy/enhancer-of-split related with YRPW motif protein 2) inhibits Notch1 [SIGNOR; PMID 16682003]
59. Hif1an (Hypoxia-inducible factor 1-alpha inhibitor) inhibits Notch1 [SIGNOR; PMID 18299578]
60. Kat5 (Histone acetyltransferase KAT5) inhibits (majority of sources) or activates Notch1 [Cui2007, SIGNOR, Wang; PMID 17636029]
61. Kpna3 (Importin subunit alpha-4) activates Notch1 [SIGNOR; PMID 20454918]
62. Kpna4 (Importin subunit alpha-3) activates Notch1 [SIGNOR; PMID 20454918]
63. Kpna6 (Importin subunit alpha-7) activates Notch1 [SIGNOR; PMID 20454918]
64. Map3k1 inhibits Notch1 [PhosphoSite, SIGNOR; PMID 27806347]
65. Mapk8ip1 (C-Jun-amino-terminal kinase-interacting protein 1) inhibits Notch1 [SIGNOR; PMID 20508646]
66. Mdm2 (E3 ubiquitin-protein ligase Mdm2) activates Notch1 [SIGNOR; PMID 23252402]
67. Nbea (Neurobeachin) inhibits Notch1 [SIGNOR; PMID 26999814]
68. Nlk (Serine/threonine-protein kinase NLK) inhibits Notch1 [SIGNOR; PMID 20118921]
69. Numbl (Numb-like protein) inhibits Notch1 [Cui2007, HPRD, NetPath, SPIKE, Wang; PMID 9169836]
70. Pim1 (Serine/threonine-protein kinase pim-1) activates Notch1 [SIGNOR; PMID 27281612]
71. Plk1 (Serine/threonine-protein kinase PLK1) inhibits Notch1 [PhosphoSite, SIGNOR; PMID 31597699]
72. Psen2 activates Notch1 [Cui2007, HPRD, NetPath, SPIKE, Wang; PMID 11518718]
73. Rbp3 acts on Notch1 [CellTalkDB, Fantom5, HPRD, Ramilowski2015, connectomeDB2020, iTALK; PMID 11511084]
74. Rere (Arginine-glutamic acid dipeptide repeats protein) activates Notch1 [SIGNOR; PMID 28144959]
75. Rfng (Beta-1,3-N-acetylglucosaminyltransferase radical fringe) activates Notch1 [SIGNOR, Wang; PMID 12486116]
76. Runx2 (Runt-related transcription factor 2) inhibits Notch1 [SIGNOR; PMID 20740684]
77. Runx3 inhibits Notch1 [SIGNOR, Wang; PMID 19800882]
78. Sdc3 (Syndecan-3) activates Notch1 [SIGNOR; PMID 20696709]
79. Siah1a (E3 ubiquitin-protein ligase SIAH1A) activates Notch1 [SIGNOR; PMID 20940030]
80. Sirt1 (NAD-dependent protein deacetylase sirtuin-1) inhibits Notch1 [SIGNOR; PMID 22223095]
81. Tnf (Tumor necrosis factor) acts on Notch1 [CellTalkDB; PMID 32103204]
82. Wnt1 (Proto-oncogene Wnt-1) activates Notch1 [SPIKE; PMID 18495817]
83. Wnt4 (Protein Wnt-4) acts on Notch1 [CellTalkDB; PMID 32103204]
84. Xxylt1 (Xyloside xylosyltransferase 1) activates Notch1 [SIGNOR; PMID 22117070]
85. Ybx1 (Y-box-binding protein 1) acts on Notch1 [connectomeDB2020; PMID 30321499]
86. Zmiz1 (Zinc finger MIZ domain-containing protein 1) activates Notch1 [Lit-BM-17, SIGNOR; PMID 26522984]
87. Signalling regulators without a cited paper, each activates Notch1: Adam18 [KEGG]; Aph1a, Aph1b, Aph1c, Bace2, Gh1, Psenen, Pten, Reln [Wang]; Skp1 [Cui2007, Wang]
88. Signalling regulators without a cited paper, each activates (majority of sources) or inhibits Notch1: Atrip, Rasd1 [KEGG]
89. Signalling regulators without a cited paper, each inhibits Notch1: Dvl1 [KEGG, Wang]; Dvl2, Dvl3, Ptbp1, Tp63 [Wang]
90. Signalling regulators without a cited paper, each acts on Notch1: Hipk2, Prkcz [PhosphoSite]
91. Tp53 (Cellular tumor antigen p53) represses transcription of Notch1 [ExTRI, PAZAR, TFactS, DoRothEA confidence D; PMID 14991602, 17186020, 17353266, 18359760, 20442293, 20442780, 22833673, 23518503, 23946688, 23965983]
92. Hes1 (Transcription factor HES-1) induces transcription of Notch1 [ExTRI, KEGG; PMID 11940670, 15563463, 17098279, 19118200, 23755752, 24301524, 9819428]
93. Ikzf1 represses transcription of Notch1 [ExTRI, GEREDB, NTNU.Curated; PMID 18852286, 18941217, 21093322]
94. Klf4 (Krueppel-like factor 4) induces transcription of Notch1 [ExTRI, NTNU.Curated; PMID 19717984, 20442780]
95. Tcf3 induces transcription of Notch1 [ARACNe-GTEx, ExTRI, GEREDB, ReMap, SIGNOR, DoRothEA confidence C; PMID 19605688, 22577461]
96. Bcl11b (B-cell lymphoma/leukemia 11B) induces transcription of Notch1 [ExTRI, Pavlidis2021; PMID 23015591]
97. Ctnnb1 (Catenin beta-1) induces transcription of Notch1 [TFactS; PMID 12717450]
98. Esr2 (Estrogen receptor beta) induces transcription of Notch1 [ExTRI, NTNU.Curated; PMID 24743148]
99. Etv4 induces transcription of Notch1 [ExTRI, NTNU.Curated; PMID 21679465]
100. Foxc1 (Forkhead box protein C1) induces transcription of Notch1 [NTNU.Curated; PMID 16678147]
101. Foxo3 (Forkhead box protein O3) represses transcription of Notch1 [SIGNOR; PMID 24749067]
102. Hey1 induces transcription of Notch1 [ExTRI, KEGG; PMID 22172337]
103. Klf5 (Krueppel-like factor 5) induces transcription of Notch1 [HOCOMOCO, TRRUST, DoRothEA confidence A; PMID 21868761]
104. Lef1 (Lymphoid enhancer-binding factor 1) induces transcription of Notch1 [Pavlidis2021; PMID 15545629]
105. Maml1 (Mastermind-like protein 1) induces transcription of Notch1 [SIGNOR; PMID 12370315]
106. Maml2 induces transcription of Notch1 [SIGNOR; PMID 12370315]
107. Mecp2 (Methyl-CpG-binding protein 2) represses transcription of Notch1 [SIGNOR; PMID 25420914]
108. Msx2 (Homeobox protein MSX-2) induces transcription of Notch1 [ExTRI, NTNU.Curated; PMID 19103190]
109. Notch1 (Neurogenic locus notch homolog protein 1) induces transcription of Notch1 [SIGNOR; PMID 16990763]
110. Sirt1 (NAD-dependent protein deacetylase sirtuin-1) represses transcription of Notch1 [TRRUST; PMID 23028940]
111. Tp73 (Tumor protein p73) regulates transcription of Notch1 [HTRIdb; PMID 21245298]
112. Znf263 (Zinc finger protein 263) regulates transcription of Notch1 [PAZAR, ReMap, DoRothEA confidence B; PMID 19887448]
113. Cleavage at Gly1755 by Adam17 [HPRD; PMID 10882063, 9620803]
114. Deubiquitination at Lys1759 by Eif3f [SIGNOR; PMID 21124883]
115. Phosphorylation at Ser1791 by Plk1 [PhosphoSite, SIGNOR; PMID 31597699]; Prkcz [PhosphoSite]
116. Phosphorylation at Ser1901 by Csnk2a1 [PhosphoSite]
117. Hydroxylation at Asn2024 by Hif1an [SIGNOR; PMID 18299578]
118. Acetylation at Lys2029 by Kat5 [SIGNOR; PMID 17636029]
119. Acetylation at Lys2050 by Kat5 [SIGNOR; PMID 17636029]
120. Phosphorylation at Ser2152 by Pim2 [PhosphoSite]; Pim3 [PhosphoSite]; Pim1 [PhosphoSite]
121. Phosphorylation at Ser2440 by Plk1 [PhosphoSite, SIGNOR; PMID 31597699]
122. Phosphorylation at Thr2487 by Cdk19 [PhosphoSite, SIGNOR; PMID 25344755]; Cdk8 [PhosphoSite, SIGNOR; PMID 25344755]; Hipk2 [PhosphoSite]; Dyrk2 [PhosphoSite]; Map3k1 [PhosphoSite]
123. Phosphorylation at Ser2513 by Cdk19 [PhosphoSite, SIGNOR; PMID 25344755]; Cdk8 [PhosphoSite, SIGNOR; PMID 25344755]
124. Phosphorylation at Ser2516 by Cdk19 [PhosphoSite, SIGNOR; PMID 25344755]; Cdk8 [PhosphoSite, SIGNOR; PMID 25344755]
125. Binding partners, no direction known: Akt1 [BioGRID, HINT; PMID 18440314, 27229929]; Atm [DIP, IntAct; PMID 25895060]; Bloc1s1 [HPRD, NetPath; PMID 10747963]; Cbl [BioGRID, HPRD; PMID 11777909, 26052821]; Ep300 [HINT, HPRD, Lit-BM-17, NetPath, SPIKE, Wang; PMID 11604511, 22100894, 19838210, 14500836]; Flt4 [KEGG]; Kat2a [HPRD, SPIKE, Wang; PMID 10747963]; Khdrbs1 [Cui2007, Wang]; Nfkb1 [BioGRID, HINT, HPRD, NetPath, SPIKE, Wang; PMID 11418662, 16319921, 8642313, 16713569]; Pik3cg [HPRD, SPIKE; PMID 14583609, 16713569]; Pik3r1 [NetPath, Wang; PMID 14583609]; Pik3r2 [Cui2007, NetPath, Wang; PMID 14583609]; Prkcd [Cui2007, Wang]; Ptpn6 [Cui2007, Wang]; Rabgap1l [KEGG]; Ralb [Cui2007, Wang]; Rel [HPRD, SPIKE; PMID 16319921]; Rela [HPRD, SPIKE; PMID 8642313, 16713569]; Smad4 [Cui2007, Wang]; Thra [KEGG]; Wdr12 [Cui2007, HPRD, NetPath, SPIKE, Wang; PMID 11827460]; Xiap [HPRD, IntAct, SPIKE; PMID 17318174]; Xrcc6 [HPRD, SPIKE; PMID 16169070, 16713569]